One subsystem of Lelliottia_amnigena_S43_bc43_testmultiplegenomes (TheMEMOLab/SalmonMicrobialGenomeAtlas_SMGA), a genome-scale metabolic model of Lelliottia amnigena: 28 reactions and 66 genes.
The model file names no subsystems; reactions are grouped by the subsystem or pathway that their identifiers have in BiGG, VMH, KEGG or MetaCyc, so a group may be only a fragment of its pathway.

1. D serine ammonia lyase, EC 4.3.1.18
   D-Serine => Ammonium + Pyruvate  (cytosol)
   Genes: Lelliottia_amnigena_S43_bc43__testmultiplegenomes.RAST.CDS.5135

2. ATP L aspartate 4 phosphotransferase, EC 2.7.2.4
   ATP + L-Aspartate <=> ADP + 4-Phospho-L-aspartate  (cytosol)
   Genes: Lelliottia_amnigena_S43_bc43__testmultiplegenomes.RAST.CDS.5543 or Lelliottia_amnigena_S43_bc43__testmultiplegenomes.RAST.CDS.4926 or Lelliottia_amnigena_S43_bc43__testmultiplegenomes.RAST.CDS.4925 or Lelliottia_amnigena_S43_bc43__testmultiplegenomes.RAST.CDS.5541 or Lelliottia_amnigena_S43_bc43__testmultiplegenomes.RAST.CDS.237 or Lelliottia_amnigena_S43_bc43__testmultiplegenomes.RAST.CDS.5542

3. L Aspartate 4 semialdehyde NADP plus oxidoreductase phosphorylating, EC 1.2.1.11
   H+ + NADPH + 4-Phospho-L-aspartate => Phosphate + NADP+ + L-Aspartate 4-semialdehyde  (cytosol)
   Genes: Lelliottia_amnigena_S43_bc43__testmultiplegenomes.RAST.CDS.4525 or Lelliottia_amnigena_S43_bc43__testmultiplegenomes.RAST.CDS.4524

4. L Homoserine NAD plus oxidoreductase, EC 1.1.1.3
   NAD+ + L-Homoserine <=> H+ + NADH + L-Aspartate 4-semialdehyde  (cytosol)
   Genes: Lelliottia_amnigena_S43_bc43__testmultiplegenomes.RAST.CDS.5543 or Lelliottia_amnigena_S43_bc43__testmultiplegenomes.RAST.CDS.4926 or Lelliottia_amnigena_S43_bc43__testmultiplegenomes.RAST.CDS.4925 or Lelliottia_amnigena_S43_bc43__testmultiplegenomes.RAST.CDS.5542 or Lelliottia_amnigena_S43_bc43__testmultiplegenomes.RAST.CDS.5541

5. L homoserine NADP plus oxidoreductase, EC 1.1.1.3
   NADP+ + L-Homoserine <=> H+ + NADPH + L-Aspartate 4-semialdehyde  (cytosol)
   Genes: Lelliottia_amnigena_S43_bc43__testmultiplegenomes.RAST.CDS.5542 or Lelliottia_amnigena_S43_bc43__testmultiplegenomes.RAST.CDS.5541 or Lelliottia_amnigena_S43_bc43__testmultiplegenomes.RAST.CDS.4925 or Lelliottia_amnigena_S43_bc43__testmultiplegenomes.RAST.CDS.4926 or Lelliottia_amnigena_S43_bc43__testmultiplegenomes.RAST.CDS.5543

6. O phospho L serine phosphohydrolase, EC 3.1.3.3
   H2O + O-Phospho-L-serine => Phosphate + L-Serine  (cytosol)
   Genes: Lelliottia_amnigena_S43_bc43__testmultiplegenomes.RAST.CDS.5509 or Lelliottia_amnigena_S43_bc43__testmultiplegenomes.RAST.CDS.5508

7. L serine ammonia lyase, EC 4.2.1.13, 4.3.1.17, 4.3.1.19
   L-Serine => Ammonium + Pyruvate  (cytosol)
   Genes: ((Lelliottia_amnigena_S43_bc43__testmultiplegenomes.RAST.CDS.3269 or Lelliottia_amnigena_S43_bc43__testmultiplegenomes.RAST.CDS.3270 or Lelliottia_amnigena_S43_bc43__testmultiplegenomes.RAST.CDS.2411) and (Lelliottia_amnigena_S43_bc43__testmultiplegenomes.RAST.CDS.3270 or Lelliottia_amnigena_S43_bc43__testmultiplegenomes.RAST.CDS.3269 or Lelliottia_amnigena_S43_bc43__testmultiplegenomes.RAST.CDS.2411)) or (Lelliottia_amnigena_S43_bc43__testmultiplegenomes.RAST.CDS.3945 or Lelliottia_amnigena_S43_bc43__testmultiplegenomes.RAST.CDS.3944 or Lelliottia_amnigena_S43_bc43__testmultiplegenomes.RAST.CDS.3947 or Lelliottia_amnigena_S43_bc43__testmultiplegenomes.RAST.CDS.3946) or Lelliottia_amnigena_S43_bc43__testmultiplegenomes.RAST.CDS.4890

8. 5 10 Methylenetetrahydrofolate glycine hydroxymethyltransferase, EC 2.1.2.1
   H2O + Glycine + 5,10-Methylenetetrahydrofolate <=> L-Serine + 5,6,7,8-Tetrahydrofolate  (cytosol)
   Genes: Lelliottia_amnigena_S43_bc43__testmultiplegenomes.RAST.CDS.2808 or Lelliottia_amnigena_S43_bc43__testmultiplegenomes.RAST.CDS.2807 or Lelliottia_amnigena_S43_bc43__testmultiplegenomes.RAST.CDS.2806 or Lelliottia_amnigena_S43_bc43__testmultiplegenomes.RAST.CDS.2809

9. L serine hydro lyase adding 1 C indol 3 ylglycerol 3 phosphate L tryptophan and glyceraldehyde 3 phosphate forming, EC 4.2.1.20
   L-Serine + C'-(3-Indolyl)-glycerol 3-phosphate => H2O + L-Tryptophan + Glyceraldehyde 3-phosphate  (cytosol)
   Genes: (Lelliottia_amnigena_S43_bc43__testmultiplegenomes.RAST.CDS.2096 or Lelliottia_amnigena_S43_bc43__testmultiplegenomes.RAST.CDS.2095) and Lelliottia_amnigena_S43_bc43__testmultiplegenomes.RAST.CDS.2094

10. L serine hydro lyase adding homocysteine L cystathionine forming, EC 4.2.1.22
   L-Homocysteine + L-Serine <=> H2O + L-Cystathionine  (cytosol)
   Genes: Lelliottia_amnigena_S43_bc43__testmultiplegenomes.RAST.CDS.7670 or Lelliottia_amnigena_S43_bc43__testmultiplegenomes.RAST.CDS.7669 or Lelliottia_amnigena_S43_bc43__testmultiplegenomes.RAST.CDS.7671

11. L cystathionine cysteine lyase deaminating 2 oxobutanoate forming, EC 4.4.1.1
   H2O + L-Cystathionine => Ammonium + L-Cysteine + 2-Oxobutanoate  (cytosol)
   Genes: Lelliottia_amnigena_S43_bc43__testmultiplegenomes.RAST.CDS.7668

12. S aminomethyldihydrolipoylprotein 6S tetrahydrofolate aminomethyltransferase ammonia forming, EC 2.1.2.10
   5,6,7,8-Tetrahydrofolate + S Aminomethyldihydrolipoylprotein => Ammonium + 5,10-Methylenetetrahydrofolate + Dihydrolipolprotein  (cytosol)
   Genes: Lelliottia_amnigena_S43_bc43__testmultiplegenomes.RAST.CDS.3465 and Lelliottia_amnigena_S43_bc43__testmultiplegenomes.RAST.CDS.3466

13. dihydrolipoylprotein NAD plus oxidoreductase, EC 1.8.1.4
   NAD+ + Dihydrolipolprotein <=> H+ + NADH + Lipoylprotein  (cytosol)
   Genes: Lelliottia_amnigena_S43_bc43__testmultiplegenomes.RAST.CDS.5746 or Lelliottia_amnigena_S43_bc43__testmultiplegenomes.RAST.CDS.5747

14. glycine lipoylprotein oxidoreductase decarboxylating and acceptor aminomethylating, EC 1.4.4.2
   H+ + Glycine + Lipoylprotein => CO2 + S Aminomethyldihydrolipoylprotein  (cytosol)
   Genes: Lelliottia_amnigena_S43_bc43__testmultiplegenomes.RAST.CDS.3461 or Lelliottia_amnigena_S43_bc43__testmultiplegenomes.RAST.CDS.3463 or Lelliottia_amnigena_S43_bc43__testmultiplegenomes.RAST.CDS.3462 or Lelliottia_amnigena_S43_bc43__testmultiplegenomes.RAST.CDS.3464

15. D Glycerate NAD plus 2 oxidoreductase, EC 1.1.1.26, 1.1.1.29, 1.1.1.81
   NAD+ + glyc_R <=> H+ + NADH + Hydroxypyruvate  (cytosol)
   Genes: Lelliottia_amnigena_S43_bc43__testmultiplegenomes.RAST.CDS.7203 or Lelliottia_amnigena_S43_bc43__testmultiplegenomes.RAST.CDS.7202

16. ATP R glycerate 3 phosphotransferase, EC 2.7.1.31
   ATP + glyc_R => H+ + ADP + 3-Phospho-D-glycerate  (cytosol)
   Genes: Lelliottia_amnigena_S43_bc43__testmultiplegenomes.RAST.CDS.3248

17. 3 Phospho D glycerate NAD plus 2 oxidoreductase, EC 1.1.1.95
   NAD+ + 3-Phospho-D-glycerate <=> H+ + NADH + 3-Phosphohydroxypyruvate  (cytosol)
   Genes: Lelliottia_amnigena_S43_bc43__testmultiplegenomes.RAST.CDS.3475 or Lelliottia_amnigena_S43_bc43__testmultiplegenomes.RAST.CDS.3476

18. 3 Phosphoserine 2 oxoglutarate aminotransferase, EC 2.6.1.52
   2-Oxoglutarate + O-Phospho-L-serine <=> L-Glutamate + 3-Phosphohydroxypyruvate  (cytosol)
   Genes: Lelliottia_amnigena_S43_bc43__testmultiplegenomes.RAST.CDS.6973 or Lelliottia_amnigena_S43_bc43__testmultiplegenomes.RAST.CDS.6972

19. ATP L homoserine O phosphotransferase, EC 2.7.1.39
   ATP + L-Homoserine => H+ + ADP + O-Phospho-L-homoserine  (cytosol)
   Genes: Lelliottia_amnigena_S43_bc43__testmultiplegenomes.RAST.CDS.5544

20. O phospho L homoserine phosphate lyase adding waterL threonine forming, EC 4.2.3.1, 4.2.99.2
   H2O + O-Phospho-L-homoserine => Phosphate + L-Threonine  (cytosol)
   Genes: Lelliottia_amnigena_S43_bc43__testmultiplegenomes.RAST.CDS.5545 or Lelliottia_amnigena_S43_bc43__testmultiplegenomes.RAST.CDS.5546

21. L threonine acetaldehyde lyase glycine forming, EC 4.1.2.5
   L-Threonine <=> Acetaldehyde + Glycine  (cytosol)
   Genes: Lelliottia_amnigena_S43_bc43__testmultiplegenomes.RAST.CDS.6893 or Lelliottia_amnigena_S43_bc43__testmultiplegenomes.RAST.CDS.6892

22. L Allothreonine acetaldehyde lyase, EC 4.1.2.48, 4.1.2.49, 4.1.2.5
   L-Allo-threonine <=> Acetaldehyde + Glycine  (cytosol)
   Genes: Lelliottia_amnigena_S43_bc43__testmultiplegenomes.RAST.CDS.6892 or Lelliottia_amnigena_S43_bc43__testmultiplegenomes.RAST.CDS.6893

23. Acetyl CoA glycine C acetyltransferase, EC 2.3.1.29
   Acetyl-CoA + Glycine => CoA + L-2-Amino-3-oxobutanoate  (cytosol)
   Genes: Lelliottia_amnigena_S43_bc43__testmultiplegenomes.RAST.CDS.452 or Lelliottia_amnigena_S43_bc43__testmultiplegenomes.RAST.CDS.453

24. L threonine NAD plus oxidoreductase, EC 1.1.1.103
   NAD+ + L-Threonine <=> H+ + NADH + L-2-Amino-3-oxobutanoate  (cytosol)
   Genes: Lelliottia_amnigena_S43_bc43__testmultiplegenomes.RAST.CDS.451

25. succinyl CoA glycine C succinyltransferase decarboxylating, EC 2.3.1.37
   H+ + Glycine + Succinyl-CoA => CO2 + 5-Amino-4-oxopentanoate + CoA  (cytosol)
   Genes: unknown gene

26. L threonine ammonia lyase 2 oxobutanoate forming, EC 4.3.1.19
   L-Threonine => Ammonium + 2-Oxobutanoate  (cytosol)
   Genes: (Lelliottia_amnigena_S43_bc43__testmultiplegenomes.RAST.CDS.3947 or Lelliottia_amnigena_S43_bc43__testmultiplegenomes.RAST.CDS.3946 or Lelliottia_amnigena_S43_bc43__testmultiplegenomes.RAST.CDS.3944 or Lelliottia_amnigena_S43_bc43__testmultiplegenomes.RAST.CDS.3945) or Lelliottia_amnigena_S43_bc43__testmultiplegenomes.RAST.CDS.4890

27. aminoacetone oxygen oxidoreductasedeaminating, EC 1.4.3.21, 1.4.3.4
   H2O + O2 + Aminoacetone => Ammonium + Hydrogen peroxide + Methylglyoxal  (cytosol)
   Genes: Lelliottia_amnigena_S43_bc43__testmultiplegenomes.RAST.CDS.7104 or Lelliottia_amnigena_S43_bc43__testmultiplegenomes.RAST.CDS.7105

28. R08557, EC 1.1.1.1
   NAD+ + Choline <=> H+ + NADH + Betaine aldehyde  (cytosol)
   Genes: Lelliottia_amnigena_S43_bc43__testmultiplegenomes.RAST.CDS.4141 or Lelliottia_amnigena_S43_bc43__testmultiplegenomes.RAST.CDS.2239 or Lelliottia_amnigena_S43_bc43__testmultiplegenomes.RAST.CDS.2242 or Lelliottia_amnigena_S43_bc43__testmultiplegenomes.RAST.CDS.2238 or Lelliottia_amnigena_S43_bc43__testmultiplegenomes.RAST.CDS.396 or Lelliottia_amnigena_S43_bc43__testmultiplegenomes.RAST.CDS.397 or Lelliottia_amnigena_S43_bc43__testmultiplegenomes.RAST.CDS.2241 or Lelliottia_amnigena_S43_bc43__testmultiplegenomes.RAST.CDS.2240 or Lelliottia_amnigena_S43_bc43__testmultiplegenomes.RAST.CDS.7586 or Lelliottia_amnigena_S43_bc43__testmultiplegenomes.RAST.CDS.7587 or Lelliottia_amnigena_S43_bc43__testmultiplegenomes.RAST.CDS.2237

Genes: Lelliottia_amnigena_S43_bc43__testmultiplegenomes.RAST.CDS.3269, Lelliottia_amnigena_S43_bc43__testmultiplegenomes.RAST.CDS.3270, Lelliottia_amnigena_S43_bc43__testmultiplegenomes.RAST.CDS.2411, Lelliottia_amnigena_S43_bc43__testmultiplegenomes.RAST.CDS.3945, Lelliottia_amnigena_S43_bc43__testmultiplegenomes.RAST.CDS.3944, Lelliottia_amnigena_S43_bc43__testmultiplegenomes.RAST.CDS.3947, Lelliottia_amnigena_S43_bc43__testmultiplegenomes.RAST.CDS.3946, Lelliottia_amnigena_S43_bc43__testmultiplegenomes.RAST.CDS.4890, Lelliottia_amnigena_S43_bc43__testmultiplegenomes.RAST.CDS.5135, Lelliottia_amnigena_S43_bc43__testmultiplegenomes.RAST.CDS.452, Lelliottia_amnigena_S43_bc43__testmultiplegenomes.RAST.CDS.453, Lelliottia_amnigena_S43_bc43__testmultiplegenomes.RAST.CDS.5543, Lelliottia_amnigena_S43_bc43__testmultiplegenomes.RAST.CDS.4926, Lelliottia_amnigena_S43_bc43__testmultiplegenomes.RAST.CDS.4925, Lelliottia_amnigena_S43_bc43__testmultiplegenomes.RAST.CDS.5541, Lelliottia_amnigena_S43_bc43__testmultiplegenomes.RAST.CDS.237, Lelliottia_amnigena_S43_bc43__testmultiplegenomes.RAST.CDS.5542, Lelliottia_amnigena_S43_bc43__testmultiplegenomes.RAST.CDS.5509, Lelliottia_amnigena_S43_bc43__testmultiplegenomes.RAST.CDS.5508, Lelliottia_amnigena_S43_bc43__testmultiplegenomes.RAST.CDS.6893, Lelliottia_amnigena_S43_bc43__testmultiplegenomes.RAST.CDS.6892, Lelliottia_amnigena_S43_bc43__testmultiplegenomes.RAST.CDS.2808, Lelliottia_amnigena_S43_bc43__testmultiplegenomes.RAST.CDS.2807, Lelliottia_amnigena_S43_bc43__testmultiplegenomes.RAST.CDS.2806, Lelliottia_amnigena_S43_bc43__testmultiplegenomes.RAST.CDS.2809, Lelliottia_amnigena_S43_bc43__testmultiplegenomes.RAST.CDS.7668, Lelliottia_amnigena_S43_bc43__testmultiplegenomes.RAST.CDS.7203, Lelliottia_amnigena_S43_bc43__testmultiplegenomes.RAST.CDS.7202, Lelliottia_amnigena_S43_bc43__testmultiplegenomes.RAST.CDS.451, Lelliottia_amnigena_S43_bc43__testmultiplegenomes.RAST.CDS.5545, Lelliottia_amnigena_S43_bc43__testmultiplegenomes.RAST.CDS.5546, Lelliottia_amnigena_S43_bc43__testmultiplegenomes.RAST.CDS.3475, Lelliottia_amnigena_S43_bc43__testmultiplegenomes.RAST.CDS.3476, Lelliottia_amnigena_S43_bc43__testmultiplegenomes.RAST.CDS.3248, Lelliottia_amnigena_S43_bc43__testmultiplegenomes.RAST.CDS.5544, Lelliottia_amnigena_S43_bc43__testmultiplegenomes.RAST.CDS.4525, Lelliottia_amnigena_S43_bc43__testmultiplegenomes.RAST.CDS.4524, Lelliottia_amnigena_S43_bc43__testmultiplegenomes.RAST.CDS.7104, Lelliottia_amnigena_S43_bc43__testmultiplegenomes.RAST.CDS.7105, Lelliottia_amnigena_S43_bc43__testmultiplegenomes.RAST.CDS.2096, Lelliottia_amnigena_S43_bc43__testmultiplegenomes.RAST.CDS.2095, Lelliottia_amnigena_S43_bc43__testmultiplegenomes.RAST.CDS.2094, Lelliottia_amnigena_S43_bc43__testmultiplegenomes.RAST.CDS.6973, Lelliottia_amnigena_S43_bc43__testmultiplegenomes.RAST.CDS.6972, Lelliottia_amnigena_S43_bc43__testmultiplegenomes.RAST.CDS.3461, Lelliottia_amnigena_S43_bc43__testmultiplegenomes.RAST.CDS.3463, Lelliottia_amnigena_S43_bc43__testmultiplegenomes.RAST.CDS.3462, Lelliottia_amnigena_S43_bc43__testmultiplegenomes.RAST.CDS.3464, Lelliottia_amnigena_S43_bc43__testmultiplegenomes.RAST.CDS.5746, Lelliottia_amnigena_S43_bc43__testmultiplegenomes.RAST.CDS.5747, Lelliottia_amnigena_S43_bc43__testmultiplegenomes.RAST.CDS.3465, Lelliottia_amnigena_S43_bc43__testmultiplegenomes.RAST.CDS.3466, Lelliottia_amnigena_S43_bc43__testmultiplegenomes.RAST.CDS.4141, Lelliottia_amnigena_S43_bc43__testmultiplegenomes.RAST.CDS.2239, Lelliottia_amnigena_S43_bc43__testmultiplegenomes.RAST.CDS.2242, Lelliottia_amnigena_S43_bc43__testmultiplegenomes.RAST.CDS.2238, Lelliottia_amnigena_S43_bc43__testmultiplegenomes.RAST.CDS.396, Lelliottia_amnigena_S43_bc43__testmultiplegenomes.RAST.CDS.397, Lelliottia_amnigena_S43_bc43__testmultiplegenomes.RAST.CDS.2241, Lelliottia_amnigena_S43_bc43__testmultiplegenomes.RAST.CDS.2240, Lelliottia_amnigena_S43_bc43__testmultiplegenomes.RAST.CDS.7586, Lelliottia_amnigena_S43_bc43__testmultiplegenomes.RAST.CDS.7587, Lelliottia_amnigena_S43_bc43__testmultiplegenomes.RAST.CDS.2237, Lelliottia_amnigena_S43_bc43__testmultiplegenomes.RAST.CDS.7670, Lelliottia_amnigena_S43_bc43__testmultiplegenomes.RAST.CDS.7669, Lelliottia_amnigena_S43_bc43__testmultiplegenomes.RAST.CDS.7671

Subsystem: Glycine, serine and threonine metabolism